EMBL GEMs Asanoa ishikariensis DSM 44718: Pyruvate metabolism
Organism: Asanoa ishikariensis DSM 44718
10 reactions and 14 genes.
The model file names no subsystems; reactions are grouped by the subsystem or pathway that their identifiers have in BiGG, VMH, KEGG or MetaCyc, so a group may be only a fragment of its pathway.

1. Acetate kinase, EC 2.7.2.15
   Acetate + ATP <-> Acetyl phosphate + ADP  (cytosol)
   Genes: WP_090792931.1

2. Phosphotransacetylase, EC 2.3.1.8
   Acetyl-CoA + Phosphate <-> Acetyl phosphate + CoA  (cytosol)
   Genes: WP_090792934.1

3. Acetyl-CoA synthetase, EC 6.2.1.1
   Acetate + ATP + CoA -> Acetyl-CoA + AMP + Diphosphate  (cytosol)
   Genes: WP_090787041.1 or WP_090788346.1 or WP_090798048.1

4. Aldose reductase (acetol)
   Acetol + H+ + NADPH -> (S)-Propane-1,2-diol + NADP+  (cytosol)

5. Lactate racemase, EC 5.1.2.1
   L-Lactate <-> D-Lactate  (cytosol)

6. D-Lactaldehyde NAD+ oxidoreductase (glutathione-formylating)
   Reduced glutathione + D-Lactaldehyde + NAD+ <-> H+ + (R)-S-Lactoylglutathione + NADH  (cytosol)
   Genes: WP_090795743.1

7. Oxaloacetate decarboxylase, EC 4.1.1.3
   H+ + Oxaloacetate -> CO2 + Pyruvate  (cytosol)
   Genes: WP_090796048.1

8. Pyruvate decarboxylase, EC 4.1.1.1
   H+ + Pyruvate -> Acetaldehyde + CO2  (cytosol)
   Genes: WP_090797611.1

9. Alcohol dehydrogenase  reverse rxn  acetaldehyde   ethanol, EC 1.1.1.71
   Acetaldehyde + H+ + NADH -> Ethanol + NAD+  (cytosol)
   Genes: WP_090800634.1 or WP_090803546.1

10. Alcohol dehydrogenase (ethanol), EC 1.1.1.71
   Ethanol + NAD+ <-> Acetaldehyde + H+ + NADH  (cytosol)
   Genes: WP_090789766.1 or WP_090795117.1 or WP_090795743.1 or WP_090798975.1 or WP_090799154.1 or WP_090800634.1 or WP_090803546.1